Cutin, suberine and wax biosynthesis - Mycolicibacterium smegmatis MC2 155
KEGG pathway msm00073
Organism: Mycolicibacterium smegmatis MC2 155 (Prokaryotes > Bacteria > Actinomycetota > Mycolicibacterium)
The steps and any description are KEGG's general ones. This genome's genes are matched to them by orthology.
Class: Metabolism > Lipid metabolism

## Reactions
Long-chain acyl-CoA + Primary alcohol => Wax ester. Long-chain acyl-CoA + Long-chain alcohol <=> CoA + Wax ester (R13459, EC 2.3.1.75). Catalysed by wax synthase / diacylglycerol O-acyltransferase: MSMEG_0290, MSMEG_1882, MSMEG_3933, MSMEG_3948, MSMEG_4297, MSMEG_4705, MSMEG_5242, MSMEG_6322.

## Other genes on the map
MSMEG_1623
